Organism: Homo sapiens
Evidence: text mining, prediction, high-throughput screens or automatic expansion of pathway diagrams; not curated as such by hand

Text-mined or predicted regulation:
- Transcription factors without a cited paper, each regulates transcription of [this gene product]: CEBPA, CTCF, E2F1, EGR1, ESR1, ETS1, FOS, FOXA1, GATA2, HNF4A, RUNX1, SOX2, TFAP2C, VDR, ZNF263 [PAZAR, DoRothEA confidence D]; ELF1, HIF1A [HOCOMOCO, ReMap, DoRothEA confidence C]; ERG, FOXP1, GLYR1, HOXB13, MYC, NFATC1, POU2F2, SOX11 [ReMap, DoRothEA confidence D]; GABPA [HOCOMOCO, JASPAR, ReMap, DoRothEA confidence C]

Target: LARP4B
Identifier: Q92615
Protein name: La-related protein 4B